Pathway: DNA replication - Vibrio aquimaris
KEGG pathway vaq03030
Organism: Vibrio aquimaris (Prokaryotes > Bacteria > other Gammaproteobacteria > Vibrio)
Genes are placed on KEGG's reference pathway by orthology. The organism may not use every step.
Only part of this genome's gene assignments is listed here.
Class: Genetic Information Processing > Replication and repair

A complex network of interacting proteins and enzymes is required for DNA replication. Generally, DNA replication follows a multistep enzymatic pathway. At the DNA replication fork, a DNA helicase (DnaB or MCM complex) precedes the DNA synthetic machinery and unwinds the duplex parental DNA in cooperation with the SSB or RPA. On the leading strand, replication occurs continuously in a 5 to 3 direction, whereas on the lagging strand, DNA replication occurs discontinuously by synthesis and joining of short Okazaki fragments. In prokaryotes, the leading strand replication apparatus consists of a DNA polymerase (pol III core), a sliding clamp (beta), and a clamp loader (gamma delta complex). The DNA primase (DnaG) is needed to form RNA primers. Normally, during replication of the lagging-strand DNA template, an RNA primer is removed either by an RNase H or by the 5 to 3 exonuclease activity of DNA pol I, and the DNA ligase joins the Okazaki fragments. In eukaryotes, three DNA polymerases (alpha, delta, and epsilon) have been identified. DNA primase forms a permanent complex with DNA polymerase alpha. PCNA and RFC function as a clamp and a clamp loader. FEN 1 and RNase H1 remove the RNA from the Okazaki fragments and DNA ligase I joins the DNA.

Genes
  ligA1 (FIV01_03665): DNA ligase [K01972; EC 6.5.1.2]
  dnaB (FIV01_01555): Replicative DNA helicase [K02314; EC 5.6.2.3]
  dnaG (FIV01_12515): DNA primase [K02316; EC 2.7.7.101]
  polA (FIV01_14295): DNA polymerase I [K02335; EC 2.7.7.7]
  dnaE2 (FIV01_11165): DNA polymerase III subunit alpha [K02337; EC 2.7.7.7]
  dnaN (FIV01_00010): DNA polymerase III subunit beta [K02338; EC 2.7.7.7]
  holC (FIV01_12720): DNA polymerase III subunit chi [K02339; EC 2.7.7.7]
  holA (FIV01_03580): DNA polymerase III subunit delta [K02340; EC 2.7.7.7]
  holB (FIV01_09835): DNA polymerase III subunit delta' [K02341; EC 2.7.7.7]
  dnaQ (FIV01_11115): DNA polymerase III subunit epsilon [K02342; EC 2.7.7.7]
  polC1 (FIV01_13580): DNA polymerase III PolC-type [K02342; EC 2.7.7.7]
  polC2 (FIV01_14805): DNA polymerase III PolC-type [K02342; EC 2.7.7.7]
  dnaX (FIV01_10275): DNA polymerase III subunit tau [K02343; EC 2.7.7.7]
  holD (FIV01_12065): DNA polymerase III subunit psi [K02344; EC 2.7.7.7]
  ssb (FIV01_01715): single-strand DNA-binding protein [K03111]
  rnhA (FIV01_11120): Ribonuclease HI [K03469; EC 3.1.26.4]
  rnhB (FIV01_11170): Ribonuclease HII [K03470; EC 3.1.26.4]
